Organism: Fibrella aestuarina BUZ 2. Proteins placed by automatic annotation (unreviewed entries).

Member: acyl phosphate:glycerol-3-phosphate acyltransferase (EC 2.3.1.275). Genes: plsY (FAES_0816, I0K3X4)
  an acyl phosphate + sn-glycerol 3-phosphate = a 1-acyl-sn-glycero-3-phosphate + phosphate [RHEA:34075]
Member: phosphate acyltransferase (EC 2.3.1.274). Genes: plsX (FAES_0947, I0K4A5)
  a fatty acyl-[ACP] + phosphate = an acyl phosphate + holo-[ACP] [RHEA:42292]

Pathway: phospholipid metabolism (lipid metabolism) in Fibrella aestuarina BUZ 2.
